# Vasopressin-regulated water reabsorption - Macaca thibetana thibetana (Pere David's macaque)
KEGG pathway mthb04962
Organism: Macaca thibetana thibetana (Pere David's macaque) (Eukaryotes > Animals > Mammals > Primates)
Derived from the reference map by orthology, which does not show that the pathway is active here.
Class: Organismal Systems > Excretory system

Interactions and regulation (reference wiring, genes placed by orthology):
* Key: -> activation, -| inhibition, => induced expression, =| repressed expression, --- binding, -+- dissociation, ..> indirect effect, -/- lost interaction, ... state change.
* VAMP2 --- STX4
* AVP -> AVPR2
* AVPR2 -> 126929358 [GNAS]/126929369 [GNAS]
* 126929358 [GNAS]/126929369 [GNAS] -> ADCY6/ADCY3/ADCY9
* ADCY6/ADCY3/ADCY9 -> 3',5'-Cyclic AMP
* 3',5'-Cyclic AMP -> PRKACG/PRKACA/PRKACB
* PRKACG/PRKACA/PRKACB -> ARHGDIG; CREB1 group (CREB1, CREB3L4, CREB3L1, CREB3, CREB3L3, CREB3L2, CREB5)
* PRKACG/PRKACA/PRKACB -> AQP2 (phosphorylation)
* CREB1 group => AQP2

Genes:
* AVPR2 (126945474): vasopressin V2 receptor isoform X1 [K04228]
* PRKACG (126937647): cAMP-dependent protein kinase catalytic subunit gamma [K04345; EC 2.7.11.11]
* PRKACA (126942437): cAMP-dependent protein kinase catalytic subunit alpha isoform X1 [K04345; EC 2.7.11.11]
* PRKACB (126963591): cAMP-dependent protein kinase catalytic subunit beta isoform X1 [K04345; EC 2.7.11.11]
* 126929358: guanine nucleotide-binding protein G(s) subunit alpha [K04632]
* 126929369: guanine nucleotide-binding protein G(s) subunit alpha [K04632]
* DCTN1 (126934009): dynactin subunit 1 isoform X1 [K04648]
* AVP (126929414): vasopressin-neurophysin 2-copeptin [K05242]
* CREB1 (126933094): cyclic AMP-responsive element-binding protein 1 isoform X1 [K05870]
* NSF (126938921): vesicle-fusing ATPase [K06027; EC 3.6.4.6]
* 126945267: ras-related protein Rab-5A-like [K07887]
* RAB5A (126946715): ras-related protein Rab-5A [K07887]
* RAB5B (126931223): ras-related protein Rab-5B [K07888]
* RAB5C (126938528): ras-related protein Rab-5C [K07889]
* 126962471: ras-related protein Rab-5C-like [K07889]
* RAB11A (126957995): ras-related protein Rab-11A [K07904]
* RAB11B (126942786): ras-related protein Rab-11B [K07905]
* ADCY3 (126933644): adenylate cyclase 3 [K08043; EC 4.6.1.1]
* ADCY6 (126930150): adenylate cyclase 6 [K08046; EC 4.6.1.1]
* ADCY9 (126944580): adenylate cyclase 9 [K08049; EC 4.6.1.1]
* CREB5 (126950050): cyclic AMP-responsive element-binding protein 5 [K09047]
* CREB3L4 (126934237): cyclic AMP-responsive element-binding protein 3 [K09048]
* CREB3L1 (126935751): cyclic AMP-responsive element-binding protein 3 [K09048]
* CREB3 (126938066): cyclic AMP-responsive element-binding protein 3 [K09048]
* CREB3L3 (126942639): cyclic AMP-responsive element-binding protein 3 [K09048]
* CREB3L2 (126951142): cyclic AMP-responsive element-binding protein 3 [K09048]
* AQP2 (126931022): aquaporin-2 isoform X1 [K09865]
* AQP4 (126940975): aquaporin-4 isoform X1 [K09866]
* AQP3 (126937413): aquaporin-3 [K09876]
* DYNC1H1 (126958411): cytoplasmic dynein 1 heavy chain 1 isoform X1 [K10413]
* DYNC2H1 (126936259): cytoplasmic dynein 2 heavy chain 1 isoform X1 [K10414]
* DYNC1I2 (126932484): cytoplasmic dynein 1 intermediate chain 2 isoform X1 [K10415]
* DYNC1I1 (126949930): cytoplasmic dynein 1 intermediate chain 1 isoform X1 [K10415]
* DYNC1LI2 (126945010): cytoplasmic dynein 1 light intermediate chain 2 [K10416]
* DYNC1LI1 (126948057): cytoplasmic dynein 1 light intermediate chain 1 [K10416]
* DYNC2LI1 (126933363): cytoplasmic dynein 2 light intermediate chain 1 isoform X1 [K10417]
* DYNLL1 (126930714): dynein light chain 1, cytoplasmic [K10418]
* DYNLL2 (126939435): dynein light chain 2, cytoplasmic [K10418]
* DCTN2 (126930390): dynactin subunit 2 [K10424]
* DCTN4 (126956603): dynactin subunit 4 isoform X1 [K10426]
* DCTN5 (126944401): dynactin subunit 5 [K10427]
* DCTN6 (126961805): dynactin subunit 6 [K10428]
* ARHGDIG (126944876): rho GDP-dissociation inhibitor 3 [K12462]
* STX4 (126944235): syntaxin-4 isoform X1 [K13502]
* VAMP2 (126939815): vesicle-associated membrane protein 2 [K13504]
